Organism: Galdieria sulphuraria
Source: MapMan bin assignment (Mercator4 X4, Ensembl Plants 39)

Membrane-localized receptors (2):
Gasu_10810 Gasu_12900

MapMan bin: Phytohormones > abscisic acid > perception and signalling
Identifier: 11.1.2
Parent bin: Phytohormones > abscisic acid
Child terms with annotated genes: Phytohormones > abscisic acid > perception and signalling > membrane-localized receptors (2)
